AGORA2 Clostridiales incertae sedis nov ERR2221388: Arginine and proline metabolism
Organism: Clostridiales incertae sedis nov ERR2221388
18 reactions and 25 genes.

1. 4-Guanidinobutanoate amidinohydrolase
   4-Guanidinobutanoate + Water ⇌ 4-Aminobutanoate + Urea  (cytosol)
   Genes: Clostridiales_incertae_sedis_nov_ERR2221388.RAST.CDS.3289

2. acetylornithine transaminase, EC 2.6.1.11
   N(2)-acetyl-L-ornithine + 2-Oxoglutarate ⇌ 2-acetamido-5-oxopentanoate + L-glutamate  (cytosol)
   Genes: Clostridiales_incertae_sedis_nov_ERR2221388.RAST.CDS.2083
   MetaNetX MNXR30610

3. glutamate 5-kinase, EC 2.7.2.11
   ATP + L-glutamate → ADP + L-Glutamate 5-phosphate  (cytosol)
   Genes: Clostridiales_incertae_sedis_nov_ERR2221388.RAST.CDS.2250
   MetaNetX MNXR32778

4. Glutamate-5-semialdehyde dehydrogenase, reversible, EC 1.2.1.41
   L-Glutamate 5-phosphate + proton + Nicotinamide adenine dinucleotide phosphate - reduced ⇌ L-Glutamate 5-semialdehyde + Nicotinamide adenine dinucleotide phosphate + hydrogenphosphate  (cytosol)
   Genes: Clostridiales_incertae_sedis_nov_ERR2221388.RAST.CDS.2255
   MetaNetX MNXR2454

5. ornithine transacetylase, EC 2.3.1.35
   N(2)-acetyl-L-ornithine + L-glutamate ⇌ N-acetyl-L-glutamate(2-) + Ornithine  (cytosol)
   Genes: Clostridiales_incertae_sedis_nov_ERR2221388.RAST.CDS.2085
   MetaNetX MNXR32051

6. acetylglutamate kinase, EC 2.7.2.8
   N-acetyl-L-glutamate(2-) + ATP → N-acetyl-L-gamma-glutamyl phosphate(3-) + ADP  (cytosol)
   Genes: Clostridiales_incertae_sedis_nov_ERR2221388.RAST.CDS.2084
   MetaNetX MNXR382

7. allophanate hydrolase, EC 3.5.1.54
   Allophanate + Water + 3 proton → 2 Carbon dioxide + 2 Ammonium  (cytosol)
   Genes: Clostridiales_incertae_sedis_nov_ERR2221388.RAST.CDS.2744
   MetaNetX MNXR81667

8. Arginine deiminase, EC 3.5.3.6
   L-arginine + Water → L-citrulline + Ammonium  (cytosol)
   Genes: Clostridiales_incertae_sedis_nov_ERR2221388.RAST.CDS.161
   MetaNetX MNXR81722

9. arginine decarboxylase, EC 4.1.1.19
   L-arginine + proton → agmatinium(2+) + Carbon dioxide  (cytosol)
   Genes: Clostridiales_incertae_sedis_nov_ERR2221388.RAST.CDS.3604
   MetaNetX MNXR778

10. Agmantine deiminase, EC 3.5.3.12
   agmatinium(2+) + Water → N-Carbamoylputrescine + Ammonium  (cytosol)
   Genes: Clostridiales_incertae_sedis_nov_ERR2221388.RAST.CDS.4408 or Clostridiales_incertae_sedis_nov_ERR2221388.RAST.CDS.2881
   MetaNetX MNXR81576

11. N-Carbamoylputrescine amidase, EC 3.5.1.53
   Water + 2 proton + N-Carbamoylputrescine → Carbon dioxide + Ammonium + Putrescine  (cytosol)
   Genes: Clostridiales_incertae_sedis_nov_ERR2221388.RAST.CDS.1605
   MetaNetX MNXR82011

12. Putrescine Transaminase, EC 2.6.1.29
   2-Oxoglutarate + Putrescine → 4-Aminobutanal + L-glutamate  (cytosol)
   Genes: Clostridiales_incertae_sedis_nov_ERR2221388.RAST.CDS.4405 or Clostridiales_incertae_sedis_nov_ERR2221388.RAST.CDS.2321
   MetaNetX MNXR32288

13. agmatinase, EC 3.5.3.11
   agmatinium(2+) + Water → Putrescine + Urea  (cytosol)
   Genes: Clostridiales_incertae_sedis_nov_ERR2221388.RAST.CDS.195 or Clostridiales_incertae_sedis_nov_ERR2221388.RAST.CDS.4179 or Clostridiales_incertae_sedis_nov_ERR2221388.RAST.CDS.2165 or Clostridiales_incertae_sedis_nov_ERR2221388.RAST.CDS.1447 or Clostridiales_incertae_sedis_nov_ERR2221388.RAST.CDS.1450
   MetaNetX MNXR558

14. Carbamate kinase, EC 2.7.2.2
   ATP + Carbon dioxide + Ammonium ⇌ ADP + Carbamoyl phosphate + 2 proton  (cytosol)
   Genes: Clostridiales_incertae_sedis_nov_ERR2221388.RAST.CDS.160 or Clostridiales_incertae_sedis_nov_ERR2221388.RAST.CDS.4407
   MetaNetX MNXR81878

15. 2-dehydro-3-deoxy-phosphogluconate aldolase, EC 4.1.2.14
   4-hydroxy-2-oxoglutarate(2-) ⇌ glyoxylate + Pyruvate  (cytosol)
   Genes: (Clostridiales_incertae_sedis_nov_ERR2221388.RAST.CDS.1082 or Clostridiales_incertae_sedis_nov_ERR2221388.RAST.CDS.2968) and (Clostridiales_incertae_sedis_nov_ERR2221388.RAST.CDS.2968 or Clostridiales_incertae_sedis_nov_ERR2221388.RAST.CDS.1082)
   MetaNetX MNXR1487

16. 5-Methylthioribose-1-Phosphate Isomerase, EC 5.3.1.23
   5-Methylthio-5-deoxy-D-ribose 1-phosphate ⇌ 5-Methylthio-5-deoxy-D-ribulose 1-phosphate  (cytosol)
   Genes: Clostridiales_incertae_sedis_nov_ERR2221388.RAST.CDS.2317
   Rhea 19992; KEGG R04420; MetaNetX MNXR101759

17. L-ProlineNADP+ 5-oxidoreductase, EC 1.5.1.2
   Nicotinamide adenine dinucleotide phosphate + L-proline ⇌ 1-Pyrroline-5-carboxylate + 2 proton + Nicotinamide adenine dinucleotide phosphate - reduced  (cytosol)
   Genes: Clostridiales_incertae_sedis_nov_ERR2221388.RAST.CDS.2249
   MetaNetX MNXR7299

18. L-ProlineNAD+ 5-Oxidoreductase, EC 1.5.1.2, 1.5.99.8
   Nicotinamide adenine dinucleotide + L-proline → 1-Pyrroline-5-carboxylate + 2 proton + Nicotinamide adenine dinucleotide - reduced  (cytosol)
   Genes: Clostridiales_incertae_sedis_nov_ERR2221388.RAST.CDS.2249
   Rhea 14108; KEGG R01248; MetaNetX MNXR102303